# Histidine metabolism - Haemophilus parainfluenzae
KEGG pathway hpr00340
Organism: Haemophilus parainfluenzae (Prokaryotes > Bacteria > other Gammaproteobacteria > Haemophilus)
Projected from a reference pathway through KEGG orthologs, so not all of it need apply to this organism.
Class: Metabolism > Amino acid metabolism

Reactions:
* N-(5'-Phospho-D-1'-ribulosylformimino)-5-amino-1-(5''-phospho-D-ribosyl)-4-imidazolecarboxamide => D-erythro-1-(Imidazol-4-yl)glycerol 3-phosphate. N-(5'-Phospho-D-1'-ribulosylformimino)-5-amino-1-(5''-phospho-D-ribosyl)-4-imidazolecarboxamide + L-Glutamine <=> D-erythro-1-(Imidazol-4-yl)glycerol 3-phosphate + 1-(5'-Phosphoribosyl)-5-amino-4-imidazolecarboxamide + L-Glutamate (R04558, EC 4.3.2.10). Catalysed by imidazole glycerol-phosphate synthase subunit HisH: PARA_00080.
* 3-(Imidazol-4-yl)-2-oxopropyl phosphate <=> L-Histidinol phosphate. L-Histidinol phosphate + 2-Oxoglutarate <=> 3-(Imidazol-4-yl)-2-oxopropyl phosphate + L-Glutamate (R03243, EC 2.6.1.9). Catalysed by histidinol-phosphate aminotransferase: PARA_13590.
